GMP biosynthesis in Tateyamaria omphalii

Class: Purine metabolism. Proteins placed by automatic annotation (unreviewed entries).

Sub-pathway: GMP from XMP (L-Gln route)
Step 1 of 1: GMP synthase (glutamine-hydrolyzing) (EC 6.3.5.2). Genes: guaA (BWR18_07865, A0A1P8MU93)
  XMP + L-glutamine + ATP + H2O = GMP + L-glutamate + AMP + diphosphate + 2 H(+) [RHEA:11680]
